Organism: Lonicera japonica
Source: MapMan bin assignment (PLAZA 5.0)

Transcription factor (2):
Lj2A1144T86, Lj1C72T13

Regulatory protein (4):
Lj5C70T12, Lj4C112T4, Lj7A537T50, Lj7A721T56

MapMan bin: Nutrient uptake > phosphorus assimilation > phosphate signalling
Identifier: 25.3.1
Parent bin: Nutrient uptake > phosphorus assimilation
Child terms with annotated genes: Nutrient uptake > phosphorus assimilation > phosphate signalling > transcription factor (PHR1) (2); Nutrient uptake > phosphorus assimilation > phosphate signalling > regulatory protein (SPX) (4)
